Organism: Amborella trichopoda
Source: MapMan bin assignment (PLAZA 5.0)

Genes assigned to this bin (2):
- ATR0661G337
- ATR0618G166

MapMan bin: Protein biosynthesis > ribosome biogenesis > large ribosomal subunit (LSU) > LSU proteome > component RPL23a
Identifier: 17.1.2.1.24
Parent bin: Protein biosynthesis > ribosome biogenesis > large ribosomal subunit (LSU) > LSU proteome
